Cytoskeleton organisation > nuclear dynamics > nuclear shape determination
Anthoceros agrestis, MapMan bin assignment (PLAZA 5.0)

Identifier: 20.4.3
Parent bin: Cytoskeleton organisation > nuclear dynamics
Child terms with annotated genes: Cytoskeleton organisation > nuclear dynamics > nuclear shape determination > lamin-like protein (CRWN) (2); Cytoskeleton organisation > nuclear dynamics > nuclear shape determination > regulatory factor (SUN3/4/5) (1)

Cytoskeleton organisation > nuclear dynamics > nuclear shape determination > lamin-like protein (CRWN) (2):
AagrBONN_evm.TU.Sc2ySwM_344.551, AagrBONN_evm.TU.Sc2ySwM_228.5167

Cytoskeleton organisation > nuclear dynamics > nuclear shape determination > regulatory factor (SUN3/4/5) (1):
AagrBONN_evm.TU.Sc2ySwM_228.5274
